NAD(+) biosynthesis in Paenibacillus aquistagni

Class: Cofactor biosynthesis. Proteins placed by automatic annotation (unreviewed entries).

Sub-pathway: iminoaspartate from L-aspartate (oxidase route)
Step 1 of 1: L-aspartate oxidase (EC 1.4.3.16). Genes: SAMN06295960_4845 (A0A1X7LYN7)
  L-aspartate + O2 = iminosuccinate + H2O2 [RHEA:25876]

Sub-pathway: nicotinate D-ribonucleotide from nicotinate
Step 1 of 1: nicotinate phosphoribosyltransferase (EC 6.3.4.21). Genes: SAMN06295960_0180 (A0A1X7I8L8), SAMN06295960_0715 (A0A1X7IRQ4)
  5-phospho-alpha-D-ribose 1-diphosphate + nicotinate + ATP + H2O = nicotinate beta-D-ribonucleotide + ADP + phosphate + diphosphate [RHEA:36163]

Sub-pathway: quinolinate from iminoaspartate
Step 1 of 1: quinolinate synthase (EC 2.5.1.72). Genes: nadA (SAMN06295960_4843, A0A1X7LZT1)
  iminosuccinate + dihydroxyacetone phosphate = quinolinate + phosphate + 2 H2O + H(+) [RHEA:25888]

Sub-pathway: nicotinate D-ribonucleotide from quinolinate
Step 1 of 1: nicotinate-nucleotide diphosphorylase (carboxylating) (EC 2.4.2.19). Genes: SAMN06295960_4846 (A0A1X7LZZ2)
  nicotinate beta-D-ribonucleotide + CO2 + diphosphate = quinolinate + 5-phospho-alpha-D-ribose 1-diphosphate + 2 H(+) [RHEA:12733]

Sub-pathway: deamido-NAD(+) from nicotinate D-ribonucleotide
Step 1 of 1: nicotinate-nucleotide adenylyltransferase (EC 2.7.7.18). Genes: nadD (SAMN06295960_0181, A0A1X7I6X3), nadD (SAMN06295960_0293, A0A1X7IAW5)
  nicotinate beta-D-ribonucleotide + ATP + H(+) = deamido-NAD(+) + diphosphate [RHEA:22860]

Sub-pathway: NAD(+) from deamido-NAD(+) (ammonia route)
Step 1 of 1: NAD(+) synthase (EC 6.3.1.5). Genes: nadE (SAMN06295960_3249, A0A1X7LBY2)
  deamido-NAD(+) + NH4(+) + ATP = AMP + diphosphate + NAD(+) + H(+) [RHEA:21188]
